Pathway: Selenocompound metabolism - Psychrobacter cibarius
KEGG pathway pcia00450
Organism: Psychrobacter cibarius (Prokaryotes > Bacteria > other Gammaproteobacteria > Psychrobacter)
The steps and any description are KEGG's general ones. This genome's genes are matched to them by orthology.
Class: Metabolism > Metabolism of other amino acids

[Reactions]
- Selenate => Adenylyl selenate. ATP + Selenate <=> Diphosphate + Adenylyl selenate (R04929, EC 2.7.7.4). Catalysed by sulfate adenylyltransferase: sat (Q6344_07230).
- L-Selenocystathionine => Selenohomocysteine. L-Selenocystathionine + H2O <=> Selenohomocysteine + Ammonia + Pyruvate (R04941, EC 4.4.1.13). Catalysed by cysteine-S-conjugate beta-lyase: Q6344_00050.
- Selenohomocysteine => L-Selenomethionine. Selenohomocysteine + 5-Methyltetrahydropteroyltri-L-glutamate <=> L-Selenomethionine + Tetrahydropteroyltri-L-glutamate (R09365, EC 2.1.1.13, 2.1.1.14). Catalysed by 5-methyltetrahydrofolate--homocysteine methyltransferase: metH (Q6344_02690); 5-methyltetrahydropteroyltriglutamate--homocysteine methyltransferase: Q6344_13965.
- L-Selenomethionine => Selenomethionyl-tRNA(Met). ATP + L-Selenomethionine + tRNA(Met) <=> AMP + Diphosphate + Selenomethionyl-tRNA(Met) (R04773, EC 6.1.1.10). Catalysed by methionyl-tRNA synthetase: metG (Q6344_04930).
- Selenite => Hydrogen selenide. Hydrogen selenide + 3 NADP+ + 3 H2O <=> Selenite + 3 NADPH + 5 H+ (R03596, EC 1.8.1.9). Catalysed by thioredoxin reductase (NADPH): trxB (Q6344_02555).
- Methylselenic acid => Methaneselenol. 2 NADPH + 2 H+ + Methylselenic acid <=> 2 NADP+ + 2 H2O + Methaneselenol (R09372, EC 1.8.1.9). Catalysed by thioredoxin reductase (NADPH): trxB.
